Chondroitin sulfate biosynthesis in Pan paniscus

Class: Glycan metabolism. Proteins placed by automatic annotation (unreviewed entries).

Member: protein xylosyltransferase (EC 2.4.2.26). Genes: ENSPPAG00000033089.1 (A0A2R9AQV0), XYLT2 (A0A2R9CC74)
  L-seryl-[protein] + UDP-alpha-D-xylose = 3-O-(beta-D-xylosyl)-L-seryl-[protein] + UDP + H(+) [RHEA:50192]
